Regulon: HL.SW.v1.0.G001308 targets
Species: Humulus lupulus
Database: PlantRegMap
Method: promoter scan with the factor's binding motif, no further support

Genes with the motif in their promoter (505):
HL.SW.v1.0.G005641, HL.SW.v1.0.G020022, HL.SW.v1.0.G011814, HL.SW.v1.0.G035711, HL.SW.v1.0.G000204, HL.SW.v1.0.G007397, HL.SW.v1.0.G026518, HL.SW.v1.0.G007629, HL.SW.v1.0.G033559, HL.SW.v1.0.G009165, HL.SW.v1.0.G040663, HL.SW.v1.0.G044115, HL.SW.v1.0.G018185, HL.SW.v1.0.G040066, HL.SW.v1.0.G031666, HL.SW.v1.0.G006063, HL.SW.v1.0.G023421, HL.SW.v1.0.G041000, HL.SW.v1.0.G029004, HL.SW.v1.0.G026000, HL.SW.v1.0.G028803, HL.SW.v1.0.G032567, HL.SW.v1.0.G033846, HL.SW.v1.0.G017073, HL.SW.v1.0.G026075,
HL.SW.v1.0.G042360, HL.SW.v1.0.G044358, HL.SW.v1.0.G006792, HL.SW.v1.0.G044618, HL.SW.v1.0.G015563, HL.SW.v1.0.G002770, HL.SW.v1.0.G036073, HL.SW.v1.0.G010568, HL.SW.v1.0.G005213, HL.SW.v1.0.G041630, HL.SW.v1.0.G014379, HL.SW.v1.0.G003515, HL.SW.v1.0.G010030, HL.SW.v1.0.G002185, HL.SW.v1.0.G007501, HL.SW.v1.0.G002943, HL.SW.v1.0.G036027, HL.SW.v1.0.G004888, HL.SW.v1.0.G031655, HL.SW.v1.0.G008444, HL.SW.v1.0.G041100, HL.SW.v1.0.G040622, HL.SW.v1.0.G025535, HL.SW.v1.0.G000180, HL.SW.v1.0.G036729,
HL.SW.v1.0.G002223, HL.SW.v1.0.G018213, HL.SW.v1.0.G026506, HL.SW.v1.0.G040140, HL.SW.v1.0.G000790, HL.SW.v1.0.G010663, HL.SW.v1.0.G013748, HL.SW.v1.0.G028378, HL.SW.v1.0.G004834, HL.SW.v1.0.G003718, HL.SW.v1.0.G023737, HL.SW.v1.0.G034906, HL.SW.v1.0.G017053, HL.SW.v1.0.G035312, HL.SW.v1.0.G011104, HL.SW.v1.0.G043700, HL.SW.v1.0.G001958, HL.SW.v1.0.G038429, HL.SW.v1.0.G010045, HL.SW.v1.0.G013213, HL.SW.v1.0.G041106, HL.SW.v1.0.G033422, HL.SW.v1.0.G028972, HL.SW.v1.0.G042750, HL.SW.v1.0.G007540,
HL.SW.v1.0.G034447, HL.SW.v1.0.G002743, HL.SW.v1.0.G013137, HL.SW.v1.0.G026530, HL.SW.v1.0.G013592, HL.SW.v1.0.G015942, HL.SW.v1.0.G028217, HL.SW.v1.0.G014577, HL.SW.v1.0.G001680, HL.SW.v1.0.G037159, HL.SW.v1.0.G001841, HL.SW.v1.0.G038736, HL.SW.v1.0.G037762, HL.SW.v1.0.G036422, HL.SW.v1.0.G026826, HL.SW.v1.0.G038994, HL.SW.v1.0.G025193, HL.SW.v1.0.G020751, HL.SW.v1.0.G042805, HL.SW.v1.0.G041034, HL.SW.v1.0.G039775, HL.SW.v1.0.G006913, HL.SW.v1.0.G001392, HL.SW.v1.0.G016659, HL.SW.v1.0.G028897,
HL.SW.v1.0.G006727, HL.SW.v1.0.G013689, HL.SW.v1.0.G009602, HL.SW.v1.0.G002567, HL.SW.v1.0.G036190, HL.SW.v1.0.G045504, HL.SW.v1.0.G011995, HL.SW.v1.0.G035493, HL.SW.v1.0.G015337, HL.SW.v1.0.G032038, HL.SW.v1.0.G010647, HL.SW.v1.0.G010072, HL.SW.v1.0.G014924, HL.SW.v1.0.G030067, HL.SW.v1.0.G003015, HL.SW.v1.0.G037649, HL.SW.v1.0.G014047, HL.SW.v1.0.G034195, HL.SW.v1.0.G000148, HL.SW.v1.0.G000029, HL.SW.v1.0.G026007, HL.SW.v1.0.G003199, HL.SW.v1.0.G046644, HL.SW.v1.0.G005365, HL.SW.v1.0.G043779,
HL.SW.v1.0.G040755, HL.SW.v1.0.G014834, HL.SW.v1.0.G037717, HL.SW.v1.0.G019535, HL.SW.v1.0.G039986, HL.SW.v1.0.G037018, HL.SW.v1.0.G001099, HL.SW.v1.0.G010314, HL.SW.v1.0.G024039, HL.SW.v1.0.G027360, HL.SW.v1.0.G004180, HL.SW.v1.0.G031335, HL.SW.v1.0.G037384, HL.SW.v1.0.G042819, HL.SW.v1.0.G008502, HL.SW.v1.0.G045708, HL.SW.v1.0.G031791, HL.SW.v1.0.G003327, HL.SW.v1.0.G019655, HL.SW.v1.0.G035995, HL.SW.v1.0.G009169, HL.SW.v1.0.G002474, HL.SW.v1.0.G034353, HL.SW.v1.0.G028272, HL.SW.v1.0.G007589,
HL.SW.v1.0.G015232, HL.SW.v1.0.G043023, HL.SW.v1.0.G018000, HL.SW.v1.0.G018250, HL.SW.v1.0.G004451, HL.SW.v1.0.G007649, HL.SW.v1.0.G008482, HL.SW.v1.0.G008445, HL.SW.v1.0.G016763, HL.SW.v1.0.G020850, HL.SW.v1.0.G010407, HL.SW.v1.0.G011516, HL.SW.v1.0.G015886, HL.SW.v1.0.G039372, HL.SW.v1.0.G002577, HL.SW.v1.0.G018886, HL.SW.v1.0.G039573, HL.SW.v1.0.G038232, HL.SW.v1.0.G023902, HL.SW.v1.0.G009614, HL.SW.v1.0.G018740, HL.SW.v1.0.G044997, HL.SW.v1.0.G015339, HL.SW.v1.0.G025254, HL.SW.v1.0.G002528,
HL.SW.v1.0.G007257, HL.SW.v1.0.G018395, HL.SW.v1.0.G015410, HL.SW.v1.0.G028195, HL.SW.v1.0.G043451, HL.SW.v1.0.G011133, HL.SW.v1.0.G015567, HL.SW.v1.0.G008222, HL.SW.v1.0.G002903, HL.SW.v1.0.G010523, HL.SW.v1.0.G006647, HL.SW.v1.0.G005962, HL.SW.v1.0.G024263, HL.SW.v1.0.G039575, HL.SW.v1.0.G010573, HL.SW.v1.0.G042447, HL.SW.v1.0.G034149, HL.SW.v1.0.G046667, HL.SW.v1.0.G036739, HL.SW.v1.0.G013439, HL.SW.v1.0.G043568, HL.SW.v1.0.G003857, HL.SW.v1.0.G003827, HL.SW.v1.0.G015953, HL.SW.v1.0.G045429,
HL.SW.v1.0.G010964, HL.SW.v1.0.G006311, HL.SW.v1.0.G000372, HL.SW.v1.0.G035168, HL.SW.v1.0.G022532, HL.SW.v1.0.G011724, HL.SW.v1.0.G042252, HL.SW.v1.0.G036578, HL.SW.v1.0.G017021, HL.SW.v1.0.G013233, HL.SW.v1.0.G021066, HL.SW.v1.0.G005028, HL.SW.v1.0.G013506, HL.SW.v1.0.G032626, HL.SW.v1.0.G042521, HL.SW.v1.0.G005941, HL.SW.v1.0.G025832, HL.SW.v1.0.G045402, HL.SW.v1.0.G027880, HL.SW.v1.0.G017702, HL.SW.v1.0.G022094, HL.SW.v1.0.G008181, HL.SW.v1.0.G040247, HL.SW.v1.0.G007471, HL.SW.v1.0.G036723,
HL.SW.v1.0.G039800, HL.SW.v1.0.G039350, HL.SW.v1.0.G019979, HL.SW.v1.0.G020666, HL.SW.v1.0.G040031, HL.SW.v1.0.G027024, HL.SW.v1.0.G039299, HL.SW.v1.0.G034586, HL.SW.v1.0.G034991, HL.SW.v1.0.G013077, HL.SW.v1.0.G034572, HL.SW.v1.0.G024229, HL.SW.v1.0.G022142, HL.SW.v1.0.G029947, HL.SW.v1.0.G007868, HL.SW.v1.0.G029783, HL.SW.v1.0.G022996, HL.SW.v1.0.G016373, HL.SW.v1.0.G028779, HL.SW.v1.0.G026321, HL.SW.v1.0.G037942, HL.SW.v1.0.G033943, HL.SW.v1.0.G021647, HL.SW.v1.0.G014823, HL.SW.v1.0.G027450,
HL.SW.v1.0.G015833, HL.SW.v1.0.G002356, HL.SW.v1.0.G027658, HL.SW.v1.0.G045341, HL.SW.v1.0.G038335, HL.SW.v1.0.G021649, HL.SW.v1.0.G021196, HL.SW.v1.0.G024303, HL.SW.v1.0.G034786, HL.SW.v1.0.G010294, HL.SW.v1.0.G020259, HL.SW.v1.0.G017155, HL.SW.v1.0.G024532, HL.SW.v1.0.G013945, HL.SW.v1.0.G002197, HL.SW.v1.0.G006791, HL.SW.v1.0.G019173, HL.SW.v1.0.G038407, HL.SW.v1.0.G002674, HL.SW.v1.0.G046305, HL.SW.v1.0.G005931, HL.SW.v1.0.G022205, HL.SW.v1.0.G021816, HL.SW.v1.0.G027365, HL.SW.v1.0.G011082,
HL.SW.v1.0.G016689, HL.SW.v1.0.G028534, HL.SW.v1.0.G002025, HL.SW.v1.0.G031397, HL.SW.v1.0.G020240, HL.SW.v1.0.G010477, HL.SW.v1.0.G032302, HL.SW.v1.0.G022376, HL.SW.v1.0.G012218, HL.SW.v1.0.G021472, HL.SW.v1.0.G030117, HL.SW.v1.0.G034390, HL.SW.v1.0.G025985, HL.SW.v1.0.G028322, HL.SW.v1.0.G029522, HL.SW.v1.0.G031855, HL.SW.v1.0.G039737, HL.SW.v1.0.G001748, HL.SW.v1.0.G044671, HL.SW.v1.0.G034888, HL.SW.v1.0.G041536, HL.SW.v1.0.G042825, HL.SW.v1.0.G005771, HL.SW.v1.0.G019054, HL.SW.v1.0.G001811,
HL.SW.v1.0.G005858, HL.SW.v1.0.G002744, HL.SW.v1.0.G023266, HL.SW.v1.0.G034811, HL.SW.v1.0.G035404, HL.SW.v1.0.G005611, HL.SW.v1.0.G030118, HL.SW.v1.0.G030573, HL.SW.v1.0.G002280, HL.SW.v1.0.G004761, HL.SW.v1.0.G042572, HL.SW.v1.0.G007474, HL.SW.v1.0.G019562, HL.SW.v1.0.G024779, HL.SW.v1.0.G040649, HL.SW.v1.0.G011741, HL.SW.v1.0.G039361, HL.SW.v1.0.G044038, HL.SW.v1.0.G007070, HL.SW.v1.0.G028361, HL.SW.v1.0.G016331, HL.SW.v1.0.G017494, HL.SW.v1.0.G012341, HL.SW.v1.0.G033418, HL.SW.v1.0.G003669,
HL.SW.v1.0.G026787, HL.SW.v1.0.G006837, HL.SW.v1.0.G020915, HL.SW.v1.0.G008469, HL.SW.v1.0.G038208, HL.SW.v1.0.G004287, HL.SW.v1.0.G046646, HL.SW.v1.0.G019779, HL.SW.v1.0.G018723, HL.SW.v1.0.G009997, HL.SW.v1.0.G003128, HL.SW.v1.0.G045562, HL.SW.v1.0.G032536, HL.SW.v1.0.G003692, HL.SW.v1.0.G042234, HL.SW.v1.0.G041913, HL.SW.v1.0.G040130, HL.SW.v1.0.G009048, HL.SW.v1.0.G039149, HL.SW.v1.0.G007952, HL.SW.v1.0.G026860, HL.SW.v1.0.G044037, HL.SW.v1.0.G042041, HL.SW.v1.0.G005163, HL.SW.v1.0.G000365,
HL.SW.v1.0.G009523, HL.SW.v1.0.G044149, HL.SW.v1.0.G025268, HL.SW.v1.0.G016071, HL.SW.v1.0.G038842, HL.SW.v1.0.G038988, HL.SW.v1.0.G038428, HL.SW.v1.0.G032164, HL.SW.v1.0.G032767, HL.SW.v1.0.G041410, HL.SW.v1.0.G028526, HL.SW.v1.0.G006371, HL.SW.v1.0.G044676, HL.SW.v1.0.G030129, HL.SW.v1.0.G018712, HL.SW.v1.0.G000357, HL.SW.v1.0.G023185, HL.SW.v1.0.G027306, HL.SW.v1.0.G023612, HL.SW.v1.0.G008984, HL.SW.v1.0.G021044, HL.SW.v1.0.G006626, HL.SW.v1.0.G014681, HL.SW.v1.0.G044515, HL.SW.v1.0.G001483,
HL.SW.v1.0.G032595, HL.SW.v1.0.G034619, HL.SW.v1.0.G037519, HL.SW.v1.0.G011953, HL.SW.v1.0.G013862, HL.SW.v1.0.G036781, HL.SW.v1.0.G029756, HL.SW.v1.0.G040736, HL.SW.v1.0.G036052, HL.SW.v1.0.G031882, HL.SW.v1.0.G000855, HL.SW.v1.0.G009120, HL.SW.v1.0.G009062, HL.SW.v1.0.G006901, HL.SW.v1.0.G043159, HL.SW.v1.0.G003603, HL.SW.v1.0.G013092, HL.SW.v1.0.G038835, HL.SW.v1.0.G024828, HL.SW.v1.0.G018698, HL.SW.v1.0.G034719, HL.SW.v1.0.G033702, HL.SW.v1.0.G023932, HL.SW.v1.0.G039508, HL.SW.v1.0.G024907,
HL.SW.v1.0.G013599, HL.SW.v1.0.G028060, HL.SW.v1.0.G024348, HL.SW.v1.0.G009966, HL.SW.v1.0.G026776, HL.SW.v1.0.G007244, HL.SW.v1.0.G039270, HL.SW.v1.0.G045792, HL.SW.v1.0.G046330, HL.SW.v1.0.G041441, HL.SW.v1.0.G038318, HL.SW.v1.0.G026387, HL.SW.v1.0.G013652, HL.SW.v1.0.G035745, HL.SW.v1.0.G039520, HL.SW.v1.0.G045186, HL.SW.v1.0.G043081, HL.SW.v1.0.G009148, HL.SW.v1.0.G014314, HL.SW.v1.0.G046345, HL.SW.v1.0.G041118, HL.SW.v1.0.G026562, HL.SW.v1.0.G013234, HL.SW.v1.0.G007573, HL.SW.v1.0.G025937,
HL.SW.v1.0.G012421, HL.SW.v1.0.G018108, HL.SW.v1.0.G042357, HL.SW.v1.0.G041763, HL.SW.v1.0.G004704, HL.SW.v1.0.G042084, HL.SW.v1.0.G015311, HL.SW.v1.0.G023802, HL.SW.v1.0.G038498, HL.SW.v1.0.G038695, HL.SW.v1.0.G010974, HL.SW.v1.0.G033553, HL.SW.v1.0.G032900, HL.SW.v1.0.G017169, HL.SW.v1.0.G029222, HL.SW.v1.0.G020364, HL.SW.v1.0.G033271, HL.SW.v1.0.G013774, HL.SW.v1.0.G043337, HL.SW.v1.0.G030295, HL.SW.v1.0.G025468, HL.SW.v1.0.G023624, HL.SW.v1.0.G040808, HL.SW.v1.0.G044548, HL.SW.v1.0.G041141,
HL.SW.v1.0.G005920, HL.SW.v1.0.G038411, HL.SW.v1.0.G012522, HL.SW.v1.0.G029481, HL.SW.v1.0.G029746, HL.SW.v1.0.G018460, HL.SW.v1.0.G001629, HL.SW.v1.0.G024770, HL.SW.v1.0.G029745, HL.SW.v1.0.G031263, HL.SW.v1.0.G003437, HL.SW.v1.0.G010786, HL.SW.v1.0.G018170, HL.SW.v1.0.G044534, HL.SW.v1.0.G027494, HL.SW.v1.0.G043607, HL.SW.v1.0.G045506, HL.SW.v1.0.G044139, HL.SW.v1.0.G018586, HL.SW.v1.0.G009799, HL.SW.v1.0.G033676, HL.SW.v1.0.G024626, HL.SW.v1.0.G006024, HL.SW.v1.0.G026800, HL.SW.v1.0.G020567,
HL.SW.v1.0.G014909, HL.SW.v1.0.G022692, HL.SW.v1.0.G007481, HL.SW.v1.0.G020770, HL.SW.v1.0.G041948, HL.SW.v1.0.G008799, HL.SW.v1.0.G045268, HL.SW.v1.0.G046255, HL.SW.v1.0.G009810, HL.SW.v1.0.G013205, HL.SW.v1.0.G034138, HL.SW.v1.0.G031651, HL.SW.v1.0.G038666, HL.SW.v1.0.G009238, HL.SW.v1.0.G004932, HL.SW.v1.0.G019733, HL.SW.v1.0.G020651, HL.SW.v1.0.G043692, HL.SW.v1.0.G000434, HL.SW.v1.0.G002202, HL.SW.v1.0.G034067, HL.SW.v1.0.G027989, HL.SW.v1.0.G000901, HL.SW.v1.0.G035607, HL.SW.v1.0.G038894,
HL.SW.v1.0.G004991, HL.SW.v1.0.G008647, HL.SW.v1.0.G005714, HL.SW.v1.0.G038229, HL.SW.v1.0.G039486
